A KEGG organism pathway
Organism: Streptomyces durmitorensis (Prokaryotes > Bacteria > Actinomycetota > Streptomyces)
Derived from the reference map by orthology, which does not show that the pathway is active here.

Reactions
- Squalene <=> Diploptene (R07322, EC 5.4.99.17). Catalysed by squalene-hopene/tetraprenyl-beta-curcumene cyclase: shc (M4V62_07610).
- Squalene => Diplopterol. Squalene + H2O <=> Diplopterol (R07323, EC 4.2.1.129). Catalysed by squalene-hopene/tetraprenyl-beta-curcumene cyclase: shc.
- trans,trans-Farnesyl diphosphate => (1E,4S,5E,7R)-Germacra-1(10),5-dien-11-ol. trans,trans-Farnesyl diphosphate + H2O <=> (1E,4S,5E,7R)-Germacra-1(10),5-dien-11-ol + Diphosphate (R07647, EC 4.2.3.22). Catalysed by germacradienol/geosmin synthase: M4V62_08365.
- (1E,4S,5E,7R)-Germacra-1(10),5-dien-11-ol => Geosmin. (1E,4S,5E,7R)-Germacra-1(10),5-dien-11-ol + H2O <=> Geosmin + Acetone (R09487, EC 4.1.99.16). Catalysed by germacradienol/geosmin synthase: M4V62_08365.
- trans,trans-Farnesyl diphosphate => (-)-Germacrene D. trans,trans-Farnesyl diphosphate <=> (-)-Germacrene D + Diphosphate (R07648, EC 4.2.3.75). Catalysed by germacradienol/geosmin synthase: M4V62_08365.
- trans,trans-Farnesyl diphosphate => (+)-epi-Isozizaene. trans,trans-Farnesyl diphosphate <=> (+)-epi-Isozizaene + Diphosphate (R07830, EC 4.2.3.37). Catalysed by epi-isozizaene synthase: M4V62_15480.
- (+)-epi-Isozizaene => (5S)-Albaflavenol. (+)-epi-Isozizaene + 2 Reduced [2Fe-2S] ferredoxin + 2 H+ + Oxygen <=> (5S)-Albaflavenol + 2 Oxidized [2Fe-2S] ferredoxin + H2O (R08851, EC 1.14.15.39). Catalysed by epi-isozizaene 5-monooxygenase / beta-farnesene synthase: M4V62_15475.
- (5S)-Albaflavenol => Albaflavenone. (5S)-Albaflavenol + 2 Reduced [2Fe-2S] ferredoxin + 2 H+ + Oxygen <=> Albaflavenone + 2 Oxidized [2Fe-2S] ferredoxin + 2 H2O (R08852, EC 1.14.15.39). Catalysed by epi-isozizaene 5-monooxygenase / beta-farnesene synthase: M4V62_15475.
- (5S)-Albaflavenol => Albaflavenone. (5R)-Albaflavenol + 2 Reduced [2Fe-2S] ferredoxin + 2 H+ + Oxygen <=> Albaflavenone + 2 Oxidized [2Fe-2S] ferredoxin + 2 H2O (R08854, EC 1.14.15.39). Catalysed by epi-isozizaene 5-monooxygenase / beta-farnesene synthase: M4V62_15475.
- (+)-epi-Isozizaene => (5S)-Albaflavenol. (+)-epi-Isozizaene + 2 Reduced [2Fe-2S] ferredoxin + 2 H+ + Oxygen <=> (5R)-Albaflavenol + 2 Oxidized [2Fe-2S] ferredoxin + H2O (R08853, EC 1.14.15.39). Catalysed by epi-isozizaene 5-monooxygenase / beta-farnesene synthase: M4V62_15475.
- trans,trans-Farnesyl diphosphate => beta-Farnesene. trans,trans-Farnesyl diphosphate <=> beta-Farnesene + Diphosphate (R08695, EC 4.2.3.47). Catalysed by epi-isozizaene 5-monooxygenase / beta-farnesene synthase: M4V62_15475.

Compounds on the reference map, across all species
trans,trans-Farnesyl diphosphate; Squalene; (S)-2,3-Epoxysqualene; (2E,6E)-Farnesol; Pentalenene; Trichodiene; Aristolochene; (2Z,6E)-Farnesol; Presqualene diphosphate; 2-trans,6-trans-Farnesal; PR-toxin; Nivalenol; Tetrahymanol; Diplopterol; Diploptene; delta-Cadinene; Gossypol; alpha-Amyrin; beta-Amyrin; Lupeol; Taraxerol; Costunolide; Capsidiol; beta-Caryophyllene; alpha-Farnesene; beta-Farnesene; Germacrene B; Humulene; Longifolene; Nerolidol; beta-Selinene; Solavetivone; Vetispiradiene; Amorpha-4,11-diene; (+)-Germacrene A; (-)-Germacrene D; (1E,4S,5E,7R)-Germacra-1(10),5-dien-11-ol; (+)-epi-Isozizaene; Geosmin; (S)-beta-Bisabolene; gamma-Bisabolene; gamma-Humulene; (+)-Valencene; (5S)-Albaflavenol; Albaflavenone; (5R)-Albaflavenol; 8-epi-Cedrol; Germacra-1(10),4,11(13)-trien-12-ol; Germacrene A acid; 5-Epiaristolochene; Solavetivol; 24-Hydroxy-beta-amyrin; (+)-alpha-Santalene; (+)-alpha-Barbatene; (+)-delta-Selinene; (3R,6E)-Nerolidol; Germacrene C; (E)-gamma-Bisabolene; (E)-alpha-Bisabolene; (S)-beta-Macrocarpene; cis-Muurola-3,5-diene; Patchoulol; Isomultiflorenol; Cucurbitadienol; Protostadienol; Arabidiol; Dammarenediol-II; Thalianol; Germanicol; Dammara-20,24-diene; Camelliol C; Lupan-3beta,20-diol; (+)-beta-Chamigrene; Parkeol; Pentalen-13-al; (+)-beta-Caryophyllene; (+)-Caryolan-1-ol; 7-epi-alpha-Selinene; 5-epi-alpha-Selinene; Avermitilol; Achilleol B; alpha-seco-Amyrin; Marneral; beta-seco-Amyrin; Tirucalla-7,24-dien-3beta-ol; Baruol; (E)-2-epi-beta-Caryophyllene; (+)-epi-alpha-Bisabolol; (+)-Thujopsene

Name of this pathway: Sesquiterpenoid and triterpenoid biosynthesis - Streptomyces durmitorensis
KEGG pathway sdur00909
Class: Metabolism > Metabolism of terpenoids and polyketides

Sesquiterpenoids (C15 terpenoids) are a group of terpenoids consisting of three isoprene units. They are derive from farnesyl diphosphate (FPP) and can be cyclized to produce various skeletal structures. Sesquiterpenoid biosynthesis begins with the loss of diphosphate from FPP under the action of sesquiterpene synthesis enzymes, generating an allylic cation that is highly susceptible to intramolecular attacks. Cyclization of the farnesyl cation may take place onto either of the remaining double bonds with the result that 6-, 10-, or 11-membered rings may be formed. Many sesquiterpenoids have been isolated from plants, fungi, marine organisms, and Streptomyces species. This map shows a few examples of acyclic and cyclic sesquiterpenoids.

Related pathways
- Terpenoid backbone biosynthesis
